Lipoprotein biosynthesis (N-acyl transfer) in Deinococcus humi

Class: Protein modification. Proteins placed by automatic annotation (unreviewed entries).

Member: apolipoprotein N-acyltransferase (EC 2.3.1.269). Genes: lnt (HNQ08_001653, A0A7W8JTL9), lnt (HNQ08_003482, A0A7W8JW92), lnt (HNQ08_003564, A0A7W8JWC3), lnt (HNQ08_005117, A0A7W8JZA8), lnt (HNQ08_005531, A0A7W8K046), lnt (HNQ08_003580, A0A7W8NH56)
  N-terminal S-1,2-diacyl-sn-glyceryl-L-cysteinyl-[lipoprotein] + a glycerophospholipid = N-acyl-S-1,2-diacyl-sn-glyceryl-L-cysteinyl-[lipoprotein] + a 2-acyl-sn-glycero-3-phospholipid + H(+) [RHEA:48228]
